A KEGG organism pathway
Organism: Phaethon lepturus (White-tailed tropicbird) (Eukaryotes > Animals > Birds > other Neoaves)
The steps and any description are KEGG's general ones. This genome's genes are matched to them by orthology.

Reactions
- Riboflavin => FMN. ATP + Riboflavin <=> ADP + FMN (R00549, EC 2.7.1.26). Catalysed by riboflavin kinase: RFK (104623951).
- FMN => FAD. ATP + FMN <=> Diphosphate + FAD (R00161, EC 2.7.7.2). Catalysed by FAD synthetase: FLAD1 (104626916).
- FMN => Riboflavin. FMN + H2O <=> Riboflavin + Orthophosphate (R00548, EC 3.1.3.2). Catalysed by low molecular weight phosphotyrosine protein phosphatase: ACP1 (104615179); lysosomal acid phosphatase: ACP2 (104625111).
- FAD => FMN. FAD + H2O <=> AMP + FMN (R00160, EC 3.6.1.9). Catalysed by ectonucleotide pyrophosphatase/phosphodiesterase family member 1/3: 104614417, 104623575.

The pathway described above: Riboflavin metabolism - Phaethon lepturus (White-tailed tropicbird)
KEGG pathway plet00740
Class: Metabolism > Metabolism of cofactors and vitamins
